L-methionine biosynthesis via de novo pathway in Nakamurella panacisegetis

Class: Amino-acid biosynthesis. Proteins placed by automatic annotation (unreviewed entries).

Sub-pathway: L-homoserine from L-aspartate
Step 1 of 3: aspartate kinase (EC 2.7.2.4). Genes: SAMN04515671_2189 (A0A1H0N4K6)
  L-aspartate + ATP = 4-phospho-L-aspartate + ADP [RHEA:23776]
Step 2 of 3: aspartate-semialdehyde dehydrogenase (EC 1.2.1.11). Genes: asd (SAMN04515671_2190, A0A1H0N3T8)
  L-aspartate 4-semialdehyde + phosphate + NADP(+) = 4-phospho-L-aspartate + NADPH + H(+) [RHEA:24284]
Step 3 of 3: homoserine dehydrogenase (EC 1.1.1.3). Genes: SAMN04515671_4229 (A0A1H0SPR8)
  L-homoserine + NAD(+) = L-aspartate 4-semialdehyde + NADH + H(+) [RHEA:15757]
  L-homoserine + NADP(+) = L-aspartate 4-semialdehyde + NADPH + H(+) [RHEA:15761]

Sub-pathway: L-methionine from L-homocysteine (MetE route)
Step 1 of 1: 5-methyltetrahydropteroyltriglutamate--homocysteine S-methyltransferase (EC 2.1.1.14). Genes: metE (SAMN04515671_3610, A0A1H0RJJ0)
  5-methyltetrahydropteroyltri-L-glutamate + L-homocysteine = tetrahydropteroyltri-L-glutamate + L-methionine [RHEA:21196]

Sub-pathway: L-methionine from L-homocysteine (MetH route)
Step 1 of 1: methionine synthase (EC 2.1.1.13). Genes: SAMN04515671_1516 (A0A1H0L2D7)
  (6S)-5-methyl-5,6,7,8-tetrahydrofolate + L-homocysteine = (6S)-5,6,7,8-tetrahydrofolate + L-methionine [RHEA:11172]

Sub-pathway: O-acetyl-L-homoserine from L-homoserine
Step 1 of 1: homoserine O-acetyltransferase (EC 2.3.1.31). Genes: metXA (SAMN04515671_0511, A0A1H0IHM8)
  L-homoserine + acetyl-CoA = O-acetyl-L-homoserine + CoA [RHEA:13701]
